EMBL GEMs Pseudonocardia spinosispora DSM 44797: Lipopolysaccharide Biosynthesis / Recycling
Organism: Pseudonocardia spinosispora DSM 44797
4 reactions.
The model file names no subsystems; reactions are grouped by the subsystem or pathway that their identifiers have in BiGG, VMH, KEGG or MetaCyc, so a group may be only a fragment of its pathway.

1. Galactosyltransferase LPS O antigen biosynthesis (OGLT)
   Undecaprenyl phosphate + UDPgalactose => UMP + Undecaprenyl-diphosphate-galactose  (cytosol)

2. Rhamnosyl transferase LPS O antigen biosynthesis (ORLT)
   DTDP-L-rhamnose + Undecaprenyl-diphosphate-galactose => DTDP + H+ + Undecaprenyl-diphosphate-galactose-rhamnose  (cytosol)

3. Mannosyl transferase LPS O antigen biosynthesis (OMLT)
   GDP-D-mannose + Undecaprenyl-diphosphate-galactose-rhamnose => GDP + H+ + Undecaprenyl-diphosphate-galactose-rhamnose-mannose  (cytosol)

4. Abequosyl transferase LPS O antigen biosynthesis (OALT)
   Undecaprenyl-diphosphate-galactose-rhamnose-mannose + CDP-abequose => CDP + H+ + Undecaprenyl diphosphate galactose-rhamnose-mannose-abequose  (cytosol)